# Thiamine metabolism - Thermodesulfatator indicus
KEGG pathway tid00730
Organism: Thermodesulfatator indicus (Prokaryotes > Bacteria > Thermodesulfobacteriota > Thermodesulfatator)
Projected from a reference pathway through KEGG orthologs, so not all of it need apply to this organism.
Class: Metabolism > Metabolism of cofactors and vitamins

Thiamine biosynthesis, archaea, AIR (+ NAD+) => TMP/TPP (module M00896, complete in this genome):
1. Glycine + NAD+ => ADP-5-ethyl-4-methylthiazole-2-carboxylate. NAD+ + Glycine + Hydrogen sulfide <=> Nicotinamide + ADP-5-ethyl-4-methylthiazole-2-carboxylate + 3 H2O (R12026, EC 2.4.2.59). Catalysed by sulfide-dependent adenosine diphosphate thiazole synthase: Thein_1804.
2. ADP-5-ethyl-4-methylthiazole-2-carboxylate => 2-(2-Carboxy-4-methylthiazol-5-yl)ethyl phosphate. Reaction R10711. No gene is listed for this step.
3. New starting compound: Aminoimidazole ribotide => 4-Amino-2-methyl-5-(phosphooxymethyl)pyrimidine. Aminoimidazole ribotide + S-Adenosyl-L-methionine <=> 4-Amino-2-methyl-5-(phosphooxymethyl)pyrimidine + 5'-Deoxyadenosine + L-Methionine + Formate + CO (R03472, EC 4.1.99.17). Catalysed by phosphomethylpyrimidine synthase: Thein_1104.
4. 4-Amino-2-methyl-5-(phosphooxymethyl)pyrimidine => 4-Amino-5-hydroxymethyl-2-methylpyrimidine diphosphate. ATP + 4-Amino-2-methyl-5-(phosphooxymethyl)pyrimidine <=> ADP + 4-Amino-5-hydroxymethyl-2-methylpyrimidine diphosphate (R04509, EC 2.7.4.7). Catalysed by hydroxymethylpyrimidine kinase / phosphomethylpyrimidine kinase / thiamine-phosphate diphosphorylase: Thein_0524.
5. 4-Amino-5-hydroxymethyl-2-methylpyrimidine diphosphate + 2-(2-Carboxy-4-methylthiazol-5-yl)ethyl phosphate => Thiamin monophosphate. 4-Amino-5-hydroxymethyl-2-methylpyrimidine diphosphate + 2-(2-Carboxy-4-methylthiazol-5-yl)ethyl phosphate <=> Thiamin monophosphate + Diphosphate + CO2 (R10712, EC 2.5.1.3). Catalysed by thiamine-phosphate pyrophosphorylase: Thein_2017; hydroxymethylpyrimidine kinase / phosphomethylpyrimidine kinase / thiamine-phosphate diphosphorylase: Thein_0524.
6. Thiamin monophosphate => Thiamin diphosphate. ATP + Thiamin monophosphate <=> ADP + Thiamin diphosphate (R00617, EC 2.7.4.16). Catalysed by thiamine-monophosphate kinase: Thein_0799.

Thiamine salvage pathway, HMP/HET => TMP (module M00899, complete in this genome):
1. 5-(2-Hydroxyethyl)-4-methylthiazole => 4-Methyl-5-(2-phosphooxyethyl)thiazole. ATP + 5-(2-Hydroxyethyl)-4-methylthiazole <=> ADP + 4-Methyl-5-(2-phosphooxyethyl)thiazole (R04448, EC 2.7.1.50). Catalysed by hydroxyethylthiazole kinase: Thein_2016.
2. New starting compound: 4-Amino-5-hydroxymethyl-2-methylpyrimidine => 4-Amino-2-methyl-5-(phosphooxymethyl)pyrimidine. ATP + 4-Amino-5-hydroxymethyl-2-methylpyrimidine <=> ADP + 4-Amino-2-methyl-5-(phosphooxymethyl)pyrimidine (R03471, EC 2.7.1.49). Catalysed by hydroxymethylpyrimidine kinase / phosphomethylpyrimidine kinase / thiamine-phosphate diphosphorylase: Thein_0524.
3. 4-Amino-2-methyl-5-(phosphooxymethyl)pyrimidine => 4-Amino-5-hydroxymethyl-2-methylpyrimidine diphosphate. Reaction R04509 (Thein_0524), as in step 4 of module M00896.
4. 4-Amino-5-hydroxymethyl-2-methylpyrimidine diphosphate + 4-Methyl-5-(2-phosphooxyethyl)thiazole => Thiamin monophosphate. 4-Amino-5-hydroxymethyl-2-methylpyrimidine diphosphate + 4-Methyl-5-(2-phosphooxyethyl)thiazole <=> Diphosphate + Thiamin monophosphate (R03223, EC 2.5.1.3). Catalysed by thiamine-phosphate pyrophosphorylase: Thein_2017; hydroxymethylpyrimidine kinase / phosphomethylpyrimidine kinase / thiamine-phosphate diphosphorylase: Thein_0524.

Thiamine biosynthesis, prokaryotes, AIR (+ DXP/tyrosine) => TMP/TPP (module M00127, partly present):
1. Sulfur-carrier protein => Adenylyl-[sulfur-carrier protein]. Reaction R07459. No gene is listed for this step.
2. Adenylyl-[sulfur-carrier protein] => Thiocarboxy-[sulfur-carrier protein]. [Enzyme]-S-sulfanylcysteine + Adenylyl-[sulfur-carrier protein] + Reduced acceptor <=> AMP + Thiocarboxy-[sulfur-carrier protein] + [Enzyme]-cysteine + Acceptor (R07461, EC 2.8.1.4). Catalysed by tRNA uracil 4-sulfurtransferase: Thein_2046.
3. New starting compound: L-Tyrosine => Iminoglycine. L-Tyrosine + S-Adenosyl-L-methionine + Reduced acceptor <=> Iminoglycine + 4-Cresol + 5'-Deoxyadenosine + L-Methionine + Acceptor (R10246, EC 4.1.99.19). Catalysed by 2-iminoacetate synthase: Thein_0493.
4. 1-Deoxy-D-xylulose 5-phosphate + Iminoglycine + Thiocarboxy-[sulfur-carrier protein] => 2-[(2R,5Z)-2-Carboxy-4-methylthiazol-5(2H)-ylidene]ethyl phosphate. Reaction R10247. No gene is listed for this step.
5. 2-[(2R,5Z)-2-Carboxy-4-methylthiazol-5(2H)-ylidene]ethyl phosphate => 2-(2-Carboxy-4-methylthiazol-5-yl)ethyl phosphate. Reaction R09977. No gene is listed for this step.
6. New starting compound: Aminoimidazole ribotide => 4-Amino-2-methyl-5-(phosphooxymethyl)pyrimidine. Reaction R03472 (Thein_1104), as in step 3 of module M00896.
7. 4-Amino-2-methyl-5-(phosphooxymethyl)pyrimidine => 4-Amino-5-hydroxymethyl-2-methylpyrimidine diphosphate. Reaction R04509 (Thein_0524), as in step 4 of module M00896.
8. 4-Amino-5-hydroxymethyl-2-methylpyrimidine diphosphate + 2-(2-Carboxy-4-methylthiazol-5-yl)ethyl phosphate => Thiamin monophosphate. Reaction R10712 (Thein_2017, Thein_0524), as in step 5 of module M00896.
9. Thiamin monophosphate => Thiamin diphosphate. Reaction R00617 (Thein_0799), as in step 6 of module M00896.

Further reactions:
Thiamin monophosphate => Thiamine. Thiamin monophosphate + H2O <=> Thiamine + Orthophosphate (R02135, EC 3.1.3.1). Catalysed by alkaline phosphatase: Thein_0065, Thein_1762.
Thiamin diphosphate => Thiamin triphosphate. Thiamin diphosphate + ADP <=> Thiamin triphosphate + AMP (R11319, EC 2.7.4.3). Catalysed by adenylate kinase: Thein_1484, Thein_1367.
D-Glyceraldehyde 3-phosphate + Pyruvate => 1-Deoxy-D-xylulose 5-phosphate. Pyruvate + D-Glyceraldehyde 3-phosphate <=> 1-Deoxy-D-xylulose 5-phosphate + CO2 (R05636, EC 2.2.1.7). Catalysed by 1-deoxy-D-xylulose-5-phosphate synthase: Thein_1541.
[Enzyme]-cysteine + L-Cysteine => [Enzyme]-S-sulfanylcysteine. [Enzyme]-cysteine + L-Cysteine <=> [Enzyme]-S-sulfanylcysteine + L-Alanine (R07460, EC 2.8.1.7). Catalysed by cysteine desulfurase: Thein_0876.

Modules complete in this genome:
Thiamine biosynthesis, archaea, AIR (+ NAD+) => TMP/TPP (M00896)
Thiamine salvage pathway, HMP/HET => TMP (M00899)
